Pantothenate and CoA biosynthesis - Polynucleobacter tropicus
KEGG pathway ptrp00770
Organism: Polynucleobacter tropicus (Prokaryotes > Bacteria > Betaproteobacteria > Polynucleobacter)
Projected from a reference pathway through KEGG orthologs, so not all of it need apply to this organism.
Class: Metabolism > Metabolism of cofactors and vitamins

Pantothenate biosynthesis, valine/L-aspartate => pantothenate (module M00119, partly present):
(1) L-Valine <=> 3-Methyl-2-oxobutanoic acid. L-Valine + 2-Oxoglutarate <=> 3-Methyl-2-oxobutanoic acid + L-Glutamate (R01214, EC 2.6.1.42). Catalysed by branched-chain amino acid aminotransferase: DCO17_09080.
(2) 3-Methyl-2-oxobutanoic acid => 2-Dehydropantoate. 5,10-Methylenetetrahydrofolate + 3-Methyl-2-oxobutanoic acid + H2O <=> Tetrahydrofolate + 2-Dehydropantoate (R01226, EC 2.1.2.11). Catalysed by 3-methyl-2-oxobutanoate hydroxymethyltransferase: panB (DCO17_08840).
(3) 2-Dehydropantoate <=> (R)-Pantoate. (R)-Pantoate + NADP+ <=> 2-Dehydropantoate + NADPH + H+ (R02472, EC 1.1.1.169). Catalysed by 2-dehydropantoate 2-reductase: DCO17_00990.
(4) New starting compound: L-Aspartate => beta-Alanine. Reaction R00489. No gene is listed for this step.
(5) (R)-Pantoate + beta-Alanine => Pantothenate. ATP + (R)-Pantoate + beta-Alanine <=> AMP + Diphosphate + Pantothenate (R02473, EC 6.3.2.1). Catalysed by pantoate--beta-alanine ligase: DCO17_03830.

Further reactions:
- D-4'-Phosphopantothenate => (R)-4'-Phosphopantothenoyl-L-cysteine. CTP + D-4'-Phosphopantothenate + L-Cysteine <=> CMP + Diphosphate + (R)-4'-Phosphopantothenoyl-L-cysteine (R04231, EC 6.3.2.5). Catalysed by phosphopantothenoylcysteine decarboxylase / phosphopantothenate---cysteine ligase: coaBC (DCO17_08725).
- (R)-4'-Phosphopantothenoyl-L-cysteine => Pantetheine 4'-phosphate. (R)-4'-Phosphopantothenoyl-L-cysteine <=> Pantetheine 4'-phosphate + CO2 (R03269, EC 4.1.1.36). Catalysed by phosphopantothenoylcysteine decarboxylase / phosphopantothenate---cysteine ligase: coaBC.
- Pantetheine 4'-phosphate <=> Dephospho-CoA. ATP + Pantetheine 4'-phosphate <=> Diphosphate + Dephospho-CoA (R03035, EC 2.7.7.3). Catalysed by pantetheine-phosphate adenylyltransferase: DCO17_09580.
- Dephospho-CoA => CoA. ATP + Dephospho-CoA <=> ADP + CoA (R00130, EC 2.7.1.24). Catalysed by dephospho-CoA kinase: DCO17_00950.
- CoA + Apo-[acyl-carrier protein] => Acyl-carrier protein + Adenosine 3',5'-bisphosphate. CoA + Apo-[acyl-carrier protein] <=> Adenosine 3',5'-bisphosphate + Acyl-carrier protein (R01625, EC 2.7.8.7). Catalysed by holo-[acyl-carrier protein] synthase: DCO17_02145.
- Pyruvate => (S)-2-Acetolactate. (S)-2-Acetolactate + CO2 <=> 2 Pyruvate (R00226, EC 2.2.1.6). Catalysed by acetolactate synthase I/II/III large subunit: DCO17_04705, DCO17_05640; acetolactate synthase I/III small subunit: DCO17_04710.
- (S)-2-Acetolactate => (R)-2,3-Dihydroxy-3-methylbutanoate. (R)-2,3-Dihydroxy-3-methylbutanoate + NADP+ <=> (S)-2-Acetolactate + NADPH + H+ (R04439, EC 1.1.1.86). Catalysed by ketol-acid reductoisomerase: DCO17_04715.
- (R)-2,3-Dihydroxy-3-methylbutanoate => 3-Methyl-2-oxobutanoic acid. (R)-2,3-Dihydroxy-3-methylbutanoate <=> 3-Methyl-2-oxobutanoic acid + H2O (R04441, EC 4.2.1.9). Catalysed by dihydroxy-acid dehydratase: ilvD (DCO17_04005).

Modules complete in this genome:
- Valine/isoleucine biosynthesis, pyruvate => valine / 2-oxobutanoate => isoleucine (M00019)
